Lelliottia_amnigena_S30_bc30__testmultiplegenomes_RAST_fbamodel_SEED_model (TheMEMOLab/SalmonMicrobialGenomeAtlas_SMGA): superpathway of chorismate metabolism
Organism: Lelliottia amnigena
7 reactions and 6 genes.
The model file names no subsystems; reactions are grouped by the subsystem or pathway that their identifiers have in BiGG, VMH, KEGG or MetaCyc, so a group may be only a fragment of its pathway.

1. 1,4-dihydroxy-2-naphthoate octaprenyltransferase (rxn08333_c0), EC 2.5.1.74
   1-4-Dihydroxy-2-naphthoate + Farnesylfarnesylgeraniol => CO2 + PPi + 2-Demethylmenaquinol 8  (cytosol_0)
   Genes: Lelliottia_amnigena_S30_bc30__testmultiplegenomes.RAST.CDS.2261

2. S-adenosylmethione:2-demthylmenaquinole methyltransferase (menaquinone 8) (rxn08130_c0), EC 2.1.1.163
   S-Adenosyl-L-methionine + 2-Demethylmenaquinol 8 <=> S-Adenosyl-homocysteine + H+ + Menaquinol 8  (cytosol_0)
   Genes: Lelliottia_amnigena_S30_bc30__testmultiplegenomes.RAST.CDS.2353

3. 5 demethylubiquinone 8 methyltransferase (rxn08353_c0), EC 2.1.1.64
   S-Adenosyl-L-methionine + 2-Octaprenyl-3-methyl-5-hydroxy-6-methoxy-1,4-benzoquinol <=> S-Adenosyl-homocysteine + H+ + Ubiquinol-8  (cytosol_0)
   Genes: Lelliottia_amnigena_S30_bc30__testmultiplegenomes.RAST.CDS.3647

4. 2-Octaprenyl-6-methoxy-benzoquinol methylase (rxn09039_c0), EC 2.1.1.201
   S-Adenosyl-L-methionine + 2-Octaprenyl-6-methoxy-1,4-benzoquinol <=> S-Adenosyl-homocysteine + H+ + 2-Octaprenyl3-methyl-6-methoxy- 1,4-benzoquinol  (cytosol_0)
   Genes: Lelliottia_amnigena_S30_bc30__testmultiplegenomes.RAST.CDS.2353

5. GTP 7,8-8,9-dihydrolase (rxn00299_c0), EC 3.5.4.16
   H2O + GTP => Formate + H+ + 7,8-Dihydroneopterin 3'-triphosphate  (cytosol_0)
   Genes: Lelliottia_amnigena_S30_bc30__testmultiplegenomes.RAST.CDS.3699

6. rxn00418 (rxn00418_c0), EC 2.7.7.-
   ATP + L-Serine => PPi + (L-Seryl)adenylate  (cytosol_0)
   Genes: Lelliottia_amnigena_S30_bc30__testmultiplegenomes.RAST.CDS.994

7. ATP:2,3-dihydroxybenzoate adenylyltransferase (rxn01093_c0), EC 2.7.7.58
   ATP + 2,3-Dihydroxybenzoate => PPi + (2,3-Dihydroxybenzoyl)adenylate  (cytosol_0)
   Genes: Lelliottia_amnigena_S30_bc30__testmultiplegenomes.RAST.CDS.987

Genes: Lelliottia_amnigena_S30_bc30__testmultiplegenomes.RAST.CDS.2261, Lelliottia_amnigena_S30_bc30__testmultiplegenomes.RAST.CDS.3647, Lelliottia_amnigena_S30_bc30__testmultiplegenomes.RAST.CDS.3699, Lelliottia_amnigena_S30_bc30__testmultiplegenomes.RAST.CDS.994, Lelliottia_amnigena_S30_bc30__testmultiplegenomes.RAST.CDS.2353, Lelliottia_amnigena_S30_bc30__testmultiplegenomes.RAST.CDS.987